# Pantothenate and CoA biosynthesis - Streptomyces hygroscopicus subsp. jinggangensis TL01
KEGG pathway sho00770
Organism: Streptomyces hygroscopicus subsp. jinggangensis TL01 (Prokaryotes > Bacteria > Actinomycetota > Streptomyces)
Derived from the reference map by orthology, which does not show that the pathway is active here.
Class: Metabolism > Metabolism of cofactors and vitamins

Pantothenate biosynthesis, valine/L-aspartate => pantothenate (module M00119, complete in this genome)
Step 1: L-Valine <=> 3-Methyl-2-oxobutanoic acid. L-Valine + 2-Oxoglutarate <=> 3-Methyl-2-oxobutanoic acid + L-Glutamate (R01214, EC 2.6.1.42). Catalysed by branched-chain amino acid aminotransferase: SHJGH_2731, SHJGH_6385.
Step 2: 3-Methyl-2-oxobutanoic acid => 2-Dehydropantoate. 5,10-Methylenetetrahydrofolate + 3-Methyl-2-oxobutanoic acid + H2O <=> Tetrahydrofolate + 2-Dehydropantoate (R01226, EC 2.1.2.11). Catalysed by 3-methyl-2-oxobutanoate hydroxymethyltransferase: SHJGH_3510.
Step 3: 2-Dehydropantoate <=> (R)-Pantoate. (R)-Pantoate + NADP+ <=> 2-Dehydropantoate + NADPH + H+ (R02472, EC 1.1.1.169). Catalysed by 2-dehydropantoate 2-reductase: SHJGH_3611, SHJGH_6935, SHJGH_7278.
Step 4: New starting compound: L-Aspartate => beta-Alanine. L-Aspartate <=> beta-Alanine + CO2 (R00489, EC 4.1.1.11). Catalysed by aspartate 1-decarboxylase: SHJGH_7594; tyrosine decarboxylase / aspartate 1-decarboxylase: SHJGH_8247.
Step 5: (R)-Pantoate + beta-Alanine => Pantothenate. ATP + (R)-Pantoate + beta-Alanine <=> AMP + Diphosphate + Pantothenate (R02473, EC 6.3.2.1). Catalysed by pantoate--beta-alanine ligase: SHJGH_5318.

Coenzyme A biosynthesis, pantothenate => CoA (module M00120, complete in this genome)
Step 1: Pantothenate => D-4'-Phosphopantothenate. ATP + Pantothenate <=> ADP + D-4'-Phosphopantothenate (R03018, EC 2.7.1.33). Catalysed by type I pantothenate kinase: SHJGH_5599; type III pantothenate kinase: SHJGH_5321.
Step 2: D-4'-Phosphopantothenate => (R)-4'-Phosphopantothenoyl-L-cysteine. CTP + D-4'-Phosphopantothenate + L-Cysteine <=> CMP + Diphosphate + (R)-4'-Phosphopantothenoyl-L-cysteine (R04231, EC 6.3.2.5). Catalysed by phosphopantothenoylcysteine decarboxylase / phosphopantothenate---cysteine ligase: SHJGH_2666.
Step 3: (R)-4'-Phosphopantothenoyl-L-cysteine => Pantetheine 4'-phosphate. (R)-4'-Phosphopantothenoyl-L-cysteine <=> Pantetheine 4'-phosphate + CO2 (R03269, EC 4.1.1.36). Catalysed by phosphopantothenoylcysteine decarboxylase / phosphopantothenate---cysteine ligase: SHJGH_2666.
Step 4: Pantetheine 4'-phosphate <=> Dephospho-CoA. ATP + Pantetheine 4'-phosphate <=> Diphosphate + Dephospho-CoA (R03035, EC 2.7.7.3). Catalysed by pantetheine-phosphate adenylyltransferase: SHJGH_1451, SHJGH_6445.
Step 5: Dephospho-CoA => CoA. ATP + Dephospho-CoA <=> ADP + CoA (R00130, EC 2.7.1.24). Catalysed by dephospho-CoA kinase: SHJGH_3230.

Further reactions
* 3-Aminopropanal => beta-Alanine. 3-Aminopropanal + NAD+ + H2O <=> beta-Alanine + NADH + H+ (R00904, EC 1.2.1.3). Catalysed by aldehyde dehydrogenase (NAD+): SHJGH_0262, SHJGH_0683, SHJGH_1940, SHJGH_2919, SHJGH_5282, SHJGH_5788.
* CoA + Apo-[acyl-carrier protein] => Acyl-carrier protein + Adenosine 3',5'-bisphosphate. CoA + Apo-[acyl-carrier protein] <=> Adenosine 3',5'-bisphosphate + Acyl-carrier protein (R01625, EC 2.7.8.7, 2.7.8.-). Catalysed by holo-[acyl-carrier protein] synthase: SHJGH_5602; enterobactin synthetase component D / holo-[acyl-carrier protein] synthase: SHJGH_7346; 4'-phosphopantetheinyl transferase: SHJGH_3754, SHJGH_5686.
* Acyl-carrier protein => Pantetheine 4'-phosphate + Apo-[acyl-carrier protein]. Acyl-carrier protein + H2O <=> Pantetheine 4'-phosphate + Apo-[acyl-carrier protein] (R01623, EC 3.1.4.14). Catalysed by [acyl-carrier-protein] phosphodiesterase: SHJGH_7345.
* Pyruvate => (S)-2-Acetolactate. (S)-2-Acetolactate + CO2 <=> 2 Pyruvate (R00226, EC 2.2.1.6). Catalysed by acetolactate synthase I/II/III large subunit: SHJGH_1504, SHJGH_4032, SHJGH_6369; acetolactate synthase I/III small subunit: SHJGH_6370.
* (S)-2-Acetolactate => (R)-2,3-Dihydroxy-3-methylbutanoate. (R)-2,3-Dihydroxy-3-methylbutanoate + NADP+ <=> (S)-2-Acetolactate + NADPH + H+ (R04439, EC 1.1.1.86). Catalysed by ketol-acid reductoisomerase: SHJGH_6371.
* (R)-2,3-Dihydroxy-3-methylbutanoate => 3-Methyl-2-oxobutanoic acid. (R)-2,3-Dihydroxy-3-methylbutanoate <=> 3-Methyl-2-oxobutanoic acid + H2O (R04441, EC 4.2.1.9). Catalysed by dihydroxy-acid dehydratase: SHJGH_5346.
* 5,6-Dihydrouracil => 3-Ureidopropionate. 5,6-Dihydrouracil + H2O <=> 3-Ureidopropionate (R02269, EC 3.5.2.2). Catalysed by dihydropyrimidinase: SHJGH_7162.
* 3-Ureidopropionate => beta-Alanine. 3-Ureidopropionate + H2O <=> beta-Alanine + CO2 + Ammonia (R00905, EC 3.5.1.6). Catalysed by beta-ureidopropionase: SHJGH_7158, SHJGH_7161; beta-ureidopropionase / N-carbamoyl-L-amino-acid hydrolase: SHJGH_4299.
* Pantetheine => Pantetheine 4'-phosphate. ATP + Pantetheine <=> ADP + Pantetheine 4'-phosphate (R02971, EC 2.7.1.33). Catalysed by type I pantothenate kinase: SHJGH_5599; type III pantothenate kinase: SHJGH_5321.
* N-((R)-Pantothenoyl)-L-cysteine => (R)-4'-Phosphopantothenoyl-L-cysteine. ATP + N-((R)-Pantothenoyl)-L-cysteine <=> ADP + (R)-4'-Phosphopantothenoyl-L-cysteine (R04391, EC 2.7.1.33). Catalysed by type I pantothenate kinase: SHJGH_5599; type III pantothenate kinase: SHJGH_5321.

Other genes on the map
* /: holo-[acyl-carrier protein] synthase [EC:6.3.2.14 2.7.8.7]

Compounds on the reference map, across all species
CoA; Pyruvate; L-Aspartate; Adenosine 3',5'-bisphosphate; L-Cysteine; beta-Alanine; Uracil; 3-Methyl-2-oxobutanoic acid; L-Valine; Acyl-carrier protein; 5,6-Dihydrouracil; (R)-Pantoate; Spermine; Pantetheine; Pantothenate; Dephospho-CoA; 2-Dehydropantoate; (R)-4-Dehydropantoate; (R)-3,3-Dimethylmalate; Pantetheine 4'-phosphate; 3-Ureidopropionate; D-4'-Phosphopantothenate; Apo-[acyl-carrier protein]; N-((R)-Pantothenoyl)-L-cysteine; (R)-2,3-Dihydroxy-3-methylbutanoate; (R)-4'-Phosphopantothenoyl-L-cysteine; 3-Aminopropanal; Pantothenol; (S)-2-Acetolactate; (R)-4-Phosphopantoate

Modules complete in this genome
* Valine/isoleucine biosynthesis, pyruvate => valine / 2-oxobutanoate => isoleucine (M00019)
* Pantothenate biosynthesis, valine/L-aspartate => pantothenate (M00119)
* Coenzyme A biosynthesis, pantothenate => CoA (M00120)

Related pathways
* Glycolysis / Gluconeogenesis; Pyrimidine metabolism; Alanine, aspartate and glutamate metabolism; Cysteine and methionine metabolism; Arginine and proline metabolism; beta-Alanine metabolism; Propanoate metabolism
